L-proline biosynthesis in Gracilibacillus orientalis

Class: Amino-acid biosynthesis. Proteins placed by automatic annotation (unreviewed entries).

Sub-pathway: L-glutamate 5-semialdehyde from L-glutamate
Step 1 of 2: glutamate 5-kinase (EC 2.7.2.11). Genes: proB (SAMN04487943_104423, A0A1I4L7Z3)
  L-glutamate + ATP = L-glutamyl 5-phosphate + ADP [RHEA:14877]
Step 2 of 2: glutamate-5-semialdehyde dehydrogenase (EC 1.2.1.41). Genes: proA (SAMN04487943_104422, A0A1I4L822)
  L-glutamate 5-semialdehyde + phosphate + NADP(+) = L-glutamyl 5-phosphate + NADPH + H(+) [RHEA:19541]

Sub-pathway: L-proline from L-glutamate 5-semialdehyde
Step 1 of 1: pyrroline-5-carboxylate reductase (EC 1.5.1.2). Genes: proC (SAMN04487943_103421, A0A1I4K8D9)
  L-proline + NAD(+) = (S)-1-pyrroline-5-carboxylate + NADH + 2 H(+) [RHEA:14105]
  L-proline + NADP(+) = (S)-1-pyrroline-5-carboxylate + NADPH + 2 H(+) [RHEA:14109]
